A KEGG organism pathway
Organism: Leptolyngbya boryana (Prokaryotes > Bacteria > Cyanobacteriota > Leptolyngbya)
Genes are placed on KEGG's reference pathway by orthology. The organism may not use every step.

Reaction sequence 1 (genes listed for only part of it)
1) Pyruvate => (R)-2-Methylmalate. Reaction R07399. No gene is listed for this step.
2) (R)-2-Methylmalate <=> 2-Methylmaleate. (R)-2-Methylmalate <=> 2-Methylmaleate + H2O (R03896, EC 4.2.1.35). Catalysed by 3-isopropylmalate/(R)-2-methylmalate dehydratase large subunit: LBWT_42100; 3-isopropylmalate/(R)-2-methylmalate dehydratase small subunit: LBWT_48310.
3) 2-Methylmaleate <=> D-erythro-3-Methylmalate. 2-Methylmaleate + H2O <=> D-erythro-3-Methylmalate (R03898, EC 4.2.1.35). Catalysed by 3-isopropylmalate/(R)-2-methylmalate dehydratase large subunit: LBWT_42100; 3-isopropylmalate/(R)-2-methylmalate dehydratase small subunit: LBWT_48310.
4) D-erythro-3-Methylmalate <=> 2-Oxobutanoate. 2-Oxobutanoate + CO2 + NADH + H+ <=> D-erythro-3-Methylmalate + NAD+ (R00994, EC 1.1.1.85). Catalysed by 3-isopropylmalate dehydrogenase: LBWT_51060.

Further reactions
* Pyruvate => (S)-2-Acetolactate. (S)-2-Acetolactate + CO2 <=> 2 Pyruvate (R00226, EC 2.2.1.6). Catalysed by acetolactate synthase I/II/III large subunit: LBWT_32260, LBWT_33910; acetolactate synthase I/III small subunit: LBWT_50980.
* Itaconate <=> Itaconyl-CoA. ATP + Itaconate + CoA <=> ADP + Orthophosphate + Itaconyl-CoA (R02404, EC 6.2.1.5). Catalysed by succinyl-CoA synthetase alpha subunit: LBWT_40160; succinyl-CoA synthetase beta subunit: LBWT_40150.

Name of this pathway: C5-Branched dibasic acid metabolism - Leptolyngbya boryana
KEGG pathway lbo00660
Class: Metabolism > Carbohydrate metabolism
